Organism: Mimulus guttatus
Source: PlantRegMap
Method: promoter motif matches that lie in conserved elements or pass the FunTFBS conservation filter

Targets with a functional binding site (FunTFBS) (20):
Migut.A00227, Migut.A01143, Migut.B00099, Migut.B00746, Migut.C01199, Migut.D02533, Migut.E00120, Migut.E00558, Migut.F01815, Migut.H00246, Migut.H01613, Migut.H02386, Migut.J00759, Migut.J00936, Migut.K00268, Migut.K00794, Migut.K01310, Migut.M00042, Migut.N00247, Migut.N01809

Targets with a motif in a conserved element (59):
Migut.A00221, Migut.A00495, Migut.B00447, Migut.B01080, Migut.B01516, Migut.B01703, Migut.C00277, Migut.C00438, Migut.C01276, Migut.D00561, Migut.D00696, Migut.D00851, Migut.D01200, Migut.D01361, Migut.D01399, Migut.D02064, Migut.D02455, Migut.E00310, Migut.E01348, Migut.E01684, Migut.E01797, Migut.F00272, Migut.F01855, Migut.G00189, Migut.G00524,
Migut.G00808, Migut.H00002, Migut.H00118, Migut.H00450, Migut.H01287, Migut.H01439, Migut.H01848, Migut.H02276, Migut.I00280, Migut.I00737, Migut.I00769, Migut.I00909, Migut.J00351, Migut.J00611, Migut.J01336, Migut.J01810, Migut.K00218, Migut.K00561, Migut.K00585, Migut.L01716, Migut.M01006, Migut.M01207, Migut.M01483, Migut.M01552, Migut.M01618,
Migut.M01636, Migut.M01711, Migut.M01923, Migut.M01971, Migut.N00047, Migut.N00268, Migut.N01612, Migut.O00024, Migut.O00137

Regulon: Migut.E00311 targets
